Organism: Formosa sediminum PS13, genome GCF_007197735.1 (Bacteroidota); 10 of 11 orthologous groups of one pathway present.

- PrsA, Phosphoribosylpyrophosphate synthetase (COG0462; EC 2.7.6.1): FNB79_RS04945 (WP_143380251.1, 311 aa)
  D-ribose 5-phosphate + ATP = 5-phospho-alpha-D-ribose 1-diphosphate + AMP + H(+)
- HisG, ATP phosphoribosyltransferase (COG0040; EC 2.4.2.17): FNB79_RS13815 (WP_143381909.1, 285 aa)
  1-(5-phospho-beta-D-ribosyl)-ATP + diphosphate = 5-phospho-alpha-D-ribose 1-diphosphate + ATP
- HisI2, Phosphoribosyl-ATP pyrophosphohydrolase (COG0140; EC 3.6.1.31): FNB79_RS13780 (WP_143381902.1, 199 aa)
  1-(5-phospho-beta-D-ribosyl)-ATP + H2O = 1-(5-phospho-beta-D-ribosyl)-5'-AMP + diphosphate + H(+)
- HisI1, Phosphoribosyl-AMP cyclohydrolase (COG0139; EC 3.5.4.19): FNB79_RS13780 (WP_143381902.1, 199 aa)
  1-(5-phospho-beta-D-ribosyl)-5'-AMP + H2O = 1-(5-phospho-beta-D-ribosyl)-5-[(5-phospho-beta-D-ribosylamino)methylideneamino]imidazole-4-carboxamide
- HisA, Phosphoribosylformimino-5-aminoimidazole carboxamide ribonucleotide (ProFAR) isomerase (COG0106; EC 5.3.1.16): FNB79_RS13790 (WP_143381904.1, 242 aa)
  1-(5-phospho-beta-D-ribosyl)-5-[(5-phospho-beta-D-ribosylamino)methylideneamino]imidazole-4-carboxamide = 5-[(5-phospho-1-deoxy-D-ribulos-1-ylimino)methylamino]-1-(5-phospho-beta-D-ribosyl)imidazole-4-carboxamide
- HisF, Imidazole glycerol-phosphate, synthase subunit (COG0107; EC 4.3.2.10): FNB79_RS13785 (WP_143381903.1, 251 aa)
  5-[(5-phospho-1-deoxy-D-ribulos-1-ylimino)methylamino]-1-(5-phospho-beta-D-ribosyl)imidazole-4-carboxamide + L-glutamine = D-erythro-1-(imidazol-4-yl)glycerol 3-phosphate + 5-amino-1-(5-phospho-beta-D-ribosyl)imidazole-4-carboxamide + L-glutamate + H(+)
- HisH, Imidazole glycerol-phosphate synthase, glutamine amidotransferase subunit (COG0118; EC 4.3.2.10): FNB79_RS13795 (WP_143381905.1, 219 aa)
  5-[(5-phospho-1-deoxy-D-ribulos-1-ylimino)methylamino]-1-(5-phospho-beta-D-ribosyl)imidazole-4-carboxamide + L-glutamine = D-erythro-1-(imidazol-4-yl)glycerol 3-phosphate + 5-amino-1-(5-phospho-beta-D-ribosyl)imidazole-4-carboxamide + L-glutamate + H(+)
- HisB2, Imidazole glycerol-phosphate dehydratase (COG0131; EC 4.2.1.19): FNB79_RS13800 (WP_143381906.1, 378 aa)
  D-erythro-1-(imidazol-4-yl)glycerol 3-phosphate = 3-(imidazol-4-yl)-2-oxopropyl phosphate + H2O
- HisB1/GmhB, Histidinol phosphatase, HAD superfamily (COG0241; EC 3.1.3.15): FNB79_RS13800 (WP_143381906.1, 378 aa)
  L-histidinol phosphate + H2O = L-histidinol + phosphate
- HisD, Histidinol dehydrogenase (COG0141; EC 1.1.1.23): FNB79_RS13810 (WP_143381908.1, 429 aa)
  L-histidinol + 2 NAD(+) + H2O = L-histidine + 2 NADH + 3 H(+)
Not found in this genome: HIS2 (COG1387)

Pathway or system: Histidine biosynthesis.
